Coenzyme metabolism > iron-sulfur cluster assembly machinery > mitochondrial ISC system > assembly phase > frataxin
Cenchrus purpureus, MapMan bin assignment (PLAZA 5.0)

Identifier: 7.11.2.1.3
Parent bin: Coenzyme metabolism > iron-sulfur cluster assembly machinery > mitochondrial ISC system > assembly phase

Genes assigned to this bin (3):
- GWHGAORA007220
- GWHGAORA031368
- GWHGAORA045063
